GEMIN2: predicted functional interactions
Reactome functional interaction network. Organism: Homo sapiens.

- GEMIN2 has a predicted functional interaction (classifier score) with FUS (0.91), LSM6 (0.89), SNRPA (0.91), SNRPC (0.91).